Organism: Marinobacter daqiaonensis. Proteins placed by automatic annotation (unreviewed entries).

Sub-pathway: L-cysteine from L-serine
Step 2 of 2: cysteine synthase (EC 2.5.1.47). Genes: SAMN05216203_2766 (A0A1I6J856)
  O-acetyl-L-serine + hydrogen sulfide = L-cysteine + acetate [RHEA:14829]

Pathway: L-cysteine biosynthesis (amino-acid biosynthesis) in Marinobacter daqiaonensis.
